Organism: Pan paniscus. Proteins placed by automatic annotation (unreviewed entries).

Member: 3-hydroxyacyl-[acyl-carrier-protein] dehydratase (EC 4.2.1.59); 3-oxoacyl-[acyl-carrier-protein] reductase (EC 1.1.1.100); beta-ketoacyl-[acyl-carrier-protein] synthase I (EC 2.3.1.41); [acyl-carrier-protein] S-malonyltransferase (EC 2.3.1.39); enoyl-[acyl-carrier-protein] reductase (NADPH, Re-specific) (EC 1.3.1.39); enoyl-[acyl-carrier-protein] reductase (EC 1.3.1.104); oleoyl-[acyl-carrier-protein] hydrolase (EC 3.1.2.14); [acyl-carrier-protein] S-acetyltransferase (EC 2.3.1.38). Genes: ENSPPAG00000042987.1 (A0A2R9CII5)
  a (3R)-hydroxyacyl-[ACP] = a (2E)-enoyl-[ACP] + H2O [RHEA:13097]
  (3R)-hydroxydecanoyl-[ACP] = (2E)-decenoyl-[ACP] + H2O [RHEA:41860]
  a (3R)-hydroxyacyl-[ACP] + NADP(+) = a 3-oxoacyl-[ACP] + NADPH + H(+) [RHEA:17397]
  a fatty acyl-[ACP] + malonyl-[ACP] + H(+) = a 3-oxoacyl-[ACP] + holo-[ACP] + CO2 [RHEA:22836]
  holo-[ACP] + malonyl-CoA = malonyl-[ACP] + CoA [RHEA:41792]
  hexanoyl-[ACP] + malonyl-[ACP] + H(+) = 3-oxooctanoyl-[ACP] + holo-[ACP] + CO2 [RHEA:41836]
  tetradecanoyl-[ACP] + malonyl-[ACP] + H(+) = 3-oxohexadecanoyl-[ACP] + holo-[ACP] + CO2 [RHEA:41900]
  dodecanoyl-[ACP] + malonyl-[ACP] + H(+) = 3-oxotetradecanoyl-[ACP] + holo-[ACP] + CO2 [RHEA:41884]
  decanoyl-[ACP] + malonyl-[ACP] + H(+) = 3-oxododecanoyl-[ACP] + holo-[ACP] + CO2 [RHEA:41868]
  octanoyl-[ACP] + malonyl-[ACP] + H(+) = 3-oxodecanoyl-[ACP] + holo-[ACP] + CO2 [RHEA:41852]
  butanoyl-[ACP] + malonyl-[ACP] + H(+) = 3-oxohexanoyl-[ACP] + holo-[ACP] + CO2 [RHEA:41820]
  a 2,3-saturated acyl-[ACP] + NADP(+) = a (2E)-enoyl-[ACP] + NADPH + H(+) [RHEA:22564]
  (3R)-hydroxyhexadecanoyl-[ACP] = (2E)-hexadecenoyl-[ACP] + H2O [RHEA:41908]
  3-oxooctanoyl-[ACP] + NADPH + H(+) = (3R)-hydroxyoctanoyl-[ACP] + NADP(+) [RHEA:41840]
  (3R)-hydroxyhexanoyl-[ACP] = (2E)-hexenoyl-[ACP] + H2O [RHEA:41828]
  3-oxodecanoyl-[ACP] + NADPH + H(+) = (3R)-hydroxydecanoyl-[ACP] + NADP(+) [RHEA:41856]
  (3R)-hydroxybutanoyl-[ACP] = (2E)-butenoyl-[ACP] + H2O [RHEA:41808]
  3-oxohexanoyl-[ACP] + NADPH + H(+) = (3R)-hydroxyhexanoyl-[ACP] + NADP(+) [RHEA:41824]
  hexadecanoyl-[ACP] + malonyl-[ACP] + H(+) = 3-oxooctadecanoyl-[ACP] + holo-[ACP] + CO2 [RHEA:41916]
  3-oxohexadecanoyl-[ACP] + NADPH + H(+) = (3R)-hydroxyhexadecanoyl-[ACP] + NADP(+) [RHEA:41904]
  (3R)-hydroxyoctanoyl-[ACP] = (2E)-octenoyl-[ACP] + H2O [RHEA:41844]
  3-oxobutanoyl-[ACP] + NADPH + H(+) = (3R)-hydroxybutanoyl-[ACP] + NADP(+) [RHEA:41804]
  (3R)-hydroxytetradecanoyl-[ACP] = (2E)-tetradecenoyl-[ACP] + H2O [RHEA:41892]
  (3R)-hydroxydodecanoyl-[ACP] = (2E)-dodecenoyl-[ACP] + H2O [RHEA:41876]
  (2E)-butenoyl-[ACP] + NADPH + H(+) = butanoyl-[ACP] + NADP(+) [RHEA:41812]
  (2E)-tetradecenoyl-[ACP] + NADPH + H(+) = tetradecanoyl-[ACP] + NADP(+) [RHEA:41896]
  (2E)-octadecenoyl-[ACP] + NADPH + H(+) = octadecanoyl-[ACP] + NADP(+) [RHEA:41928]
  (2E)-hexenoyl-[ACP] + NADPH + H(+) = hexanoyl-[ACP] + NADP(+) [RHEA:41832]
  (2E)-hexadecenoyl-[ACP] + NADPH + H(+) = hexadecanoyl-[ACP] + NADP(+) [RHEA:41912]
  3-oxooctadecanoyl-[ACP] + NADPH + H(+) = (3R)-hydroxyoctadecanoyl-[ACP] + NADP(+) [RHEA:41920]
  tetradecanoyl-[ACP] + H2O = tetradecanoate + holo-[ACP] + H(+) [RHEA:30123]
  (2E)-octenoyl-[ACP] + NADPH + H(+) = octanoyl-[ACP] + NADP(+) [RHEA:41848]
  (3R)-hydroxyoctadecanoyl-[ACP] = (2E)-octadecenoyl-[ACP] + H2O [RHEA:41924]
  acetyl-[ACP] + malonyl-[ACP] + H(+) = 3-oxobutanoyl-[ACP] + holo-[ACP] + CO2 [RHEA:41800]
  3-oxotetradecanoyl-[ACP] + NADPH + H(+) = (3R)-hydroxytetradecanoyl-[ACP] + NADP(+) [RHEA:41888]
  (2E)-decenoyl-[ACP] + NADPH + H(+) = decanoyl-[ACP] + NADP(+) [RHEA:41864]
  (2E)-dodecenoyl-[ACP] + NADPH + H(+) = dodecanoyl-[ACP] + NADP(+) [RHEA:41880]
  hexadecanoyl-[ACP] + H2O = hexadecanoate + holo-[ACP] + H(+) [RHEA:41932]
  holo-[ACP] + acetyl-CoA = acetyl-[ACP] + CoA [RHEA:41788]
  3-oxododecanoyl-[ACP] + NADPH + H(+) = (3R)-hydroxydodecanoyl-[ACP] + NADP(+) [RHEA:41872]
Member: 3-hydroxyacyl-[acyl-carrier-protein] dehydratase (EC 4.2.1.59); 3-oxoacyl-[acyl-carrier-protein] reductase (EC 1.1.1.100); beta-ketoacyl-[acyl-carrier-protein] synthase I (EC 2.3.1.41); [acyl-carrier-protein] S-malonyltransferase (EC 2.3.1.39); enoyl-[acyl-carrier-protein] reductase (NADPH, Re-specific) (EC 1.3.1.39); enoyl-[acyl-carrier-protein] reductase (EC 1.3.1.104); [acyl-carrier-protein] S-acetyltransferase (EC 2.3.1.38); oleoyl-[acyl-carrier-protein] hydrolase (EC 3.1.2.14). Genes: ENSPPAG00000042987.1 (A0A2R9CIH4)
  a (3R)-hydroxyacyl-[ACP] = a (2E)-enoyl-[ACP] + H2O [RHEA:13097]
  (3R)-hydroxydecanoyl-[ACP] = (2E)-decenoyl-[ACP] + H2O [RHEA:41860]
  a (3R)-hydroxyacyl-[ACP] + NADP(+) = a 3-oxoacyl-[ACP] + NADPH + H(+) [RHEA:17397]
  a fatty acyl-[ACP] + malonyl-[ACP] + H(+) = a 3-oxoacyl-[ACP] + holo-[ACP] + CO2 [RHEA:22836]
  holo-[ACP] + malonyl-CoA = malonyl-[ACP] + CoA [RHEA:41792]
  octanoyl-[ACP] + malonyl-[ACP] + H(+) = 3-oxodecanoyl-[ACP] + holo-[ACP] + CO2 [RHEA:41852]
  dodecanoyl-[ACP] + malonyl-[ACP] + H(+) = 3-oxotetradecanoyl-[ACP] + holo-[ACP] + CO2 [RHEA:41884]
  tetradecanoyl-[ACP] + malonyl-[ACP] + H(+) = 3-oxohexadecanoyl-[ACP] + holo-[ACP] + CO2 [RHEA:41900]
  decanoyl-[ACP] + malonyl-[ACP] + H(+) = 3-oxododecanoyl-[ACP] + holo-[ACP] + CO2 [RHEA:41868]
  hexanoyl-[ACP] + malonyl-[ACP] + H(+) = 3-oxooctanoyl-[ACP] + holo-[ACP] + CO2 [RHEA:41836]
  butanoyl-[ACP] + malonyl-[ACP] + H(+) = 3-oxohexanoyl-[ACP] + holo-[ACP] + CO2 [RHEA:41820]
  a 2,3-saturated acyl-[ACP] + NADP(+) = a (2E)-enoyl-[ACP] + NADPH + H(+) [RHEA:22564]
  (3R)-hydroxyhexadecanoyl-[ACP] = (2E)-hexadecenoyl-[ACP] + H2O [RHEA:41908]
  (2E)-butenoyl-[ACP] + NADPH + H(+) = butanoyl-[ACP] + NADP(+) [RHEA:41812]
  3-oxobutanoyl-[ACP] + NADPH + H(+) = (3R)-hydroxybutanoyl-[ACP] + NADP(+) [RHEA:41804]
  3-oxohexadecanoyl-[ACP] + NADPH + H(+) = (3R)-hydroxyhexadecanoyl-[ACP] + NADP(+) [RHEA:41904]
  (3R)-hydroxydodecanoyl-[ACP] = (2E)-dodecenoyl-[ACP] + H2O [RHEA:41876]
  3-oxooctanoyl-[ACP] + NADPH + H(+) = (3R)-hydroxyoctanoyl-[ACP] + NADP(+) [RHEA:41840]
  (3R)-hydroxytetradecanoyl-[ACP] = (2E)-tetradecenoyl-[ACP] + H2O [RHEA:41892]
  (3R)-hydroxybutanoyl-[ACP] = (2E)-butenoyl-[ACP] + H2O [RHEA:41808]
  (3R)-hydroxyhexanoyl-[ACP] = (2E)-hexenoyl-[ACP] + H2O [RHEA:41828]
  3-oxodecanoyl-[ACP] + NADPH + H(+) = (3R)-hydroxydecanoyl-[ACP] + NADP(+) [RHEA:41856]
  3-oxohexanoyl-[ACP] + NADPH + H(+) = (3R)-hydroxyhexanoyl-[ACP] + NADP(+) [RHEA:41824]
  hexadecanoyl-[ACP] + malonyl-[ACP] + H(+) = 3-oxooctadecanoyl-[ACP] + holo-[ACP] + CO2 [RHEA:41916]
  (3R)-hydroxyoctanoyl-[ACP] = (2E)-octenoyl-[ACP] + H2O [RHEA:41844]
  (2E)-octenoyl-[ACP] + NADPH + H(+) = octanoyl-[ACP] + NADP(+) [RHEA:41848]
  (3R)-hydroxyoctadecanoyl-[ACP] = (2E)-octadecenoyl-[ACP] + H2O [RHEA:41924]
  holo-[ACP] + acetyl-CoA = acetyl-[ACP] + CoA [RHEA:41788]
  3-oxooctadecanoyl-[ACP] + NADPH + H(+) = (3R)-hydroxyoctadecanoyl-[ACP] + NADP(+) [RHEA:41920]
  3-oxododecanoyl-[ACP] + NADPH + H(+) = (3R)-hydroxydodecanoyl-[ACP] + NADP(+) [RHEA:41872]
  (2E)-hexenoyl-[ACP] + NADPH + H(+) = hexanoyl-[ACP] + NADP(+) [RHEA:41832]
  (2E)-hexadecenoyl-[ACP] + NADPH + H(+) = hexadecanoyl-[ACP] + NADP(+) [RHEA:41912]
  (2E)-octadecenoyl-[ACP] + NADPH + H(+) = octadecanoyl-[ACP] + NADP(+) [RHEA:41928]
  acetyl-[ACP] + malonyl-[ACP] + H(+) = 3-oxobutanoyl-[ACP] + holo-[ACP] + CO2 [RHEA:41800]
  3-oxotetradecanoyl-[ACP] + NADPH + H(+) = (3R)-hydroxytetradecanoyl-[ACP] + NADP(+) [RHEA:41888]
  hexadecanoyl-[ACP] + H2O = hexadecanoate + holo-[ACP] + H(+) [RHEA:41932]
  (2E)-decenoyl-[ACP] + NADPH + H(+) = decanoyl-[ACP] + NADP(+) [RHEA:41864]
  (2E)-dodecenoyl-[ACP] + NADPH + H(+) = dodecanoyl-[ACP] + NADP(+) [RHEA:41880]
  tetradecanoyl-[ACP] + H2O = tetradecanoate + holo-[ACP] + H(+) [RHEA:30123]
  (2E)-tetradecenoyl-[ACP] + NADPH + H(+) = tetradecanoyl-[ACP] + NADP(+) [RHEA:41896]
Member: 3-hydroxyacyl-[acyl-carrier-protein] dehydratase (EC 4.2.1.59); 3-oxoacyl-[acyl-carrier-protein] reductase (EC 1.1.1.100); beta-ketoacyl-[acyl-carrier-protein] synthase I (EC 2.3.1.41); [acyl-carrier-protein] S-malonyltransferase (EC 2.3.1.39); enoyl-[acyl-carrier-protein] reductase (NADPH, Re-specific) (EC 1.3.1.39); enoyl-[acyl-carrier-protein] reductase (EC 1.3.1.104); [acyl-carrier-protein] S-acetyltransferase (EC 2.3.1.38); oleoyl-[acyl-carrier-protein] hydrolase (EC 3.1.2.14). Genes: ENSPPAG00000042987.1 (A0A2R9CFY3)
  a (3R)-hydroxyacyl-[ACP] = a (2E)-enoyl-[ACP] + H2O [RHEA:13097]
  (3R)-hydroxydecanoyl-[ACP] = (2E)-decenoyl-[ACP] + H2O [RHEA:41860]
  a (3R)-hydroxyacyl-[ACP] + NADP(+) = a 3-oxoacyl-[ACP] + NADPH + H(+) [RHEA:17397]
  a fatty acyl-[ACP] + malonyl-[ACP] + H(+) = a 3-oxoacyl-[ACP] + holo-[ACP] + CO2 [RHEA:22836]
  holo-[ACP] + malonyl-CoA = malonyl-[ACP] + CoA [RHEA:41792]
  tetradecanoyl-[ACP] + malonyl-[ACP] + H(+) = 3-oxohexadecanoyl-[ACP] + holo-[ACP] + CO2 [RHEA:41900]
  hexanoyl-[ACP] + malonyl-[ACP] + H(+) = 3-oxooctanoyl-[ACP] + holo-[ACP] + CO2 [RHEA:41836]
  dodecanoyl-[ACP] + malonyl-[ACP] + H(+) = 3-oxotetradecanoyl-[ACP] + holo-[ACP] + CO2 [RHEA:41884]
  decanoyl-[ACP] + malonyl-[ACP] + H(+) = 3-oxododecanoyl-[ACP] + holo-[ACP] + CO2 [RHEA:41868]
  octanoyl-[ACP] + malonyl-[ACP] + H(+) = 3-oxodecanoyl-[ACP] + holo-[ACP] + CO2 [RHEA:41852]
  butanoyl-[ACP] + malonyl-[ACP] + H(+) = 3-oxohexanoyl-[ACP] + holo-[ACP] + CO2 [RHEA:41820]
  a 2,3-saturated acyl-[ACP] + NADP(+) = a (2E)-enoyl-[ACP] + NADPH + H(+) [RHEA:22564]
  (3R)-hydroxyhexadecanoyl-[ACP] = (2E)-hexadecenoyl-[ACP] + H2O [RHEA:41908]
  (3R)-hydroxybutanoyl-[ACP] = (2E)-butenoyl-[ACP] + H2O [RHEA:41808]
  (2E)-butenoyl-[ACP] + NADPH + H(+) = butanoyl-[ACP] + NADP(+) [RHEA:41812]
  3-oxohexanoyl-[ACP] + NADPH + H(+) = (3R)-hydroxyhexanoyl-[ACP] + NADP(+) [RHEA:41824]
  hexadecanoyl-[ACP] + malonyl-[ACP] + H(+) = 3-oxooctadecanoyl-[ACP] + holo-[ACP] + CO2 [RHEA:41916]
  (3R)-hydroxyhexanoyl-[ACP] = (2E)-hexenoyl-[ACP] + H2O [RHEA:41828]
  3-oxodecanoyl-[ACP] + NADPH + H(+) = (3R)-hydroxydecanoyl-[ACP] + NADP(+) [RHEA:41856]
  (3R)-hydroxytetradecanoyl-[ACP] = (2E)-tetradecenoyl-[ACP] + H2O [RHEA:41892]
  3-oxooctanoyl-[ACP] + NADPH + H(+) = (3R)-hydroxyoctanoyl-[ACP] + NADP(+) [RHEA:41840]
  3-oxohexadecanoyl-[ACP] + NADPH + H(+) = (3R)-hydroxyhexadecanoyl-[ACP] + NADP(+) [RHEA:41904]
  (3R)-hydroxydodecanoyl-[ACP] = (2E)-dodecenoyl-[ACP] + H2O [RHEA:41876]
  3-oxobutanoyl-[ACP] + NADPH + H(+) = (3R)-hydroxybutanoyl-[ACP] + NADP(+) [RHEA:41804]
  (3R)-hydroxyoctanoyl-[ACP] = (2E)-octenoyl-[ACP] + H2O [RHEA:41844]
  holo-[ACP] + acetyl-CoA = acetyl-[ACP] + CoA [RHEA:41788]
  (2E)-hexenoyl-[ACP] + NADPH + H(+) = hexanoyl-[ACP] + NADP(+) [RHEA:41832]
  (2E)-hexadecenoyl-[ACP] + NADPH + H(+) = hexadecanoyl-[ACP] + NADP(+) [RHEA:41912]
  (2E)-octenoyl-[ACP] + NADPH + H(+) = octanoyl-[ACP] + NADP(+) [RHEA:41848]
  (3R)-hydroxyoctadecanoyl-[ACP] = (2E)-octadecenoyl-[ACP] + H2O [RHEA:41924]
  3-oxododecanoyl-[ACP] + NADPH + H(+) = (3R)-hydroxydodecanoyl-[ACP] + NADP(+) [RHEA:41872]
  hexadecanoyl-[ACP] + H2O = hexadecanoate + holo-[ACP] + H(+) [RHEA:41932]
  3-oxooctadecanoyl-[ACP] + NADPH + H(+) = (3R)-hydroxyoctadecanoyl-[ACP] + NADP(+) [RHEA:41920]
  (2E)-decenoyl-[ACP] + NADPH + H(+) = decanoyl-[ACP] + NADP(+) [RHEA:41864]
  (2E)-dodecenoyl-[ACP] + NADPH + H(+) = dodecanoyl-[ACP] + NADP(+) [RHEA:41880]
  acetyl-[ACP] + malonyl-[ACP] + H(+) = 3-oxobutanoyl-[ACP] + holo-[ACP] + CO2 [RHEA:41800]
  3-oxotetradecanoyl-[ACP] + NADPH + H(+) = (3R)-hydroxytetradecanoyl-[ACP] + NADP(+) [RHEA:41888]
  (2E)-octadecenoyl-[ACP] + NADPH + H(+) = octadecanoyl-[ACP] + NADP(+) [RHEA:41928]
  tetradecanoyl-[ACP] + H2O = tetradecanoate + holo-[ACP] + H(+) [RHEA:30123]
  (2E)-tetradecenoyl-[ACP] + NADPH + H(+) = tetradecanoyl-[ACP] + NADP(+) [RHEA:41896]
Member: beta-ketoacyl-[acyl-carrier-protein] synthase I (EC 2.3.1.41). Genes: ENSPPAG00000032843.1 (A0A2R9APM2)
  a fatty acyl-[ACP] + malonyl-[ACP] + H(+) = a 3-oxoacyl-[ACP] + holo-[ACP] + CO2 [RHEA:22836]
  dodecanoyl-[ACP] + malonyl-[ACP] + H(+) = 3-oxotetradecanoyl-[ACP] + holo-[ACP] + CO2 [RHEA:41884]
  hexanoyl-[ACP] + malonyl-[ACP] + H(+) = 3-oxooctanoyl-[ACP] + holo-[ACP] + CO2 [RHEA:41836]
  tetradecanoyl-[ACP] + malonyl-[ACP] + H(+) = 3-oxohexadecanoyl-[ACP] + holo-[ACP] + CO2 [RHEA:41900]
  octanoyl-[ACP] + malonyl-[ACP] + H(+) = 3-oxodecanoyl-[ACP] + holo-[ACP] + CO2 [RHEA:41852]
  decanoyl-[ACP] + malonyl-[ACP] + H(+) = 3-oxododecanoyl-[ACP] + holo-[ACP] + CO2 [RHEA:41868]
  butanoyl-[ACP] + malonyl-[ACP] + H(+) = 3-oxohexanoyl-[ACP] + holo-[ACP] + CO2 [RHEA:41820]
Member: very-long-chain 3-oxoacyl-CoA synthase (EC 2.3.1.199). Genes: ELOVL1 (A0A2R9CDD6), ELOVL7 (A0A2R9CE84), ELOVL4 (A0A2R9CF78)
  a very-long-chain acyl-CoA + malonyl-CoA + H(+) = a very-long-chain 3-oxoacyl-CoA + CO2 + CoA [RHEA:32727]
Member: very-long-chain 3-oxoacyl-CoA synthase (EC 2.3.1.199). Genes: ELOVL6 (A0A2R9AUT1)
  a very-long-chain acyl-CoA + malonyl-CoA + H(+) = a very-long-chain 3-oxoacyl-CoA + CO2 + CoA [RHEA:32727]
  hexadecanoyl-CoA + malonyl-CoA + H(+) = 3-oxooctadecanoyl-CoA + CO2 + CoA [RHEA:35315]
  (9Z,12Z,15Z)-octadecatrienoyl-CoA + malonyl-CoA + H(+) = (11Z,14Z,17Z)-3-oxoeicosatrienoyl-CoA + CO2 + CoA [RHEA:36523]
  (9Z,12Z)-octadecadienoyl-CoA + malonyl-CoA + H(+) = (11Z,14Z)-3-oxoicosa-11,14-dienoyl-CoA + CO2 + CoA [RHEA:36503]
  (9Z)-octadecenoyl-CoA + malonyl-CoA + H(+) = 3-oxo-(11Z)-eicosenoyl-CoA + CO2 + CoA [RHEA:36511]
  (9Z)-hexadecenoyl-CoA + malonyl-CoA + H(+) = 3-oxo-(11Z)-octadecenoyl-CoA + CO2 + CoA [RHEA:39675]
  tetradecanoyl-CoA + malonyl-CoA + H(+) = 3-oxohexadecanoyl-CoA + CO2 + CoA [RHEA:39167]
  dodecanoyl-CoA + malonyl-CoA + H(+) = 3-oxotetradecanoyl-CoA + CO2 + CoA [RHEA:60140]
Member: [acyl-carrier-protein] S-malonyltransferase (EC 2.3.1.39). Genes: ENSPPAG00000039856.1 (A0A2R9BWC1)
  holo-[ACP] + malonyl-CoA = malonyl-[ACP] + CoA [RHEA:41792]
Member: very-long-chain (3R)-3-hydroxyacyl-CoA dehydratase (EC 4.2.1.134). Genes: ENSPPAG00000014660.1 (A0A2R8ZEQ0), ENSPPAG00000032530.1 (A0A2R9AN31), ENSPPAG00000038675.1 (A0A2R9BPY9), ENSPPAG00000039702.1 (A0A2R9C576)
  a very-long-chain (3R)-3-hydroxyacyl-CoA = a very-long-chain (2E)-enoyl-CoA + H2O [RHEA:45812]
  (3R)-hydroxyhexadecanoyl-CoA = (2E)-hexadecenoyl-CoA + H2O [RHEA:39159]

Pathway: fatty acid biosynthesis (lipid metabolism) in Pan paniscus.
